Clusters of the STRING functional association network
Organism: Pseudomonas aeruginosa
Each line gives the genes, then the name.

purN (Phosphoribosylaminoimidazole synthetase); purM (Phosphoribosylaminoimidazole synthetase); purC (Phosphoribosylaminoimidazole-succinocarboxamide synthase); apt (Adenine phosphoribosyltransferase); purB (Adenylosuccinate lyase); purF (Amidophosphoribosyltransferase); purT (Phosphoribosylglycinamide formyltransferase 2); purL (Phosphoribosylformylglycinamidine synthase); guaA (GMP synthase); guaB (Inosine-5'-monophosphate dehydrogenase); PA4645 (Probable purine/pyrimidine phosphoribosyl transferase); purH (Phosphoribosylaminoimidazolecarboxamide formyltransferase); purD (Phosphoribosylamine--glycine ligase); purA (Adenylosuccinate synthetase); xpt (Xanthine phosphoribosyltransferase); gmk (Guanylate kinase); purK (Phosphoribosylaminoimidazole carboxylase); purE (Phosphoribosylaminoimidazole carboxylase, catalytic subunit) -> Purine nucleoside monophosphate metabolic process
purN (Phosphoribosylaminoimidazole synthetase); purM (Phosphoribosylaminoimidazole synthetase); purC (Phosphoribosylaminoimidazole-succinocarboxamide synthase); purB (Adenylosuccinate lyase); purF (Amidophosphoribosyltransferase); purT (Phosphoribosylglycinamide formyltransferase 2); purL (Phosphoribosylformylglycinamidine synthase); purH (Phosphoribosylaminoimidazolecarboxamide formyltransferase); purD (Phosphoribosylamine--glycine ligase); purA (Adenylosuccinate synthetase); purK (Phosphoribosylaminoimidazole carboxylase); purE (Phosphoribosylaminoimidazole carboxylase, catalytic subunit) -> Purine biosynthesis
purM (Phosphoribosylaminoimidazole synthetase); purF (Amidophosphoribosyltransferase); purL (Phosphoribosylformylglycinamidine synthase); purD (Phosphoribosylamine--glycine ligase); purK (Phosphoribosylaminoimidazole carboxylase); purE (Phosphoribosylaminoimidazole carboxylase, catalytic subunit) -> De novo IMP biosynthetic process
apt (Adenine phosphoribosyltransferase); guaA (GMP synthase); guaB (Inosine-5'-monophosphate dehydrogenase); PA4645 (Probable purine/pyrimidine phosphoribosyl transferase); xpt (Xanthine phosphoribosyltransferase); gmk (Guanylate kinase) -> GMP metabolic process, and Purine salvage
PA0352 (Probable transporter); pyrC-2 (Noncatalytic dihydroorotase-like protein); pyrB (Aspartate carbamoyltransferase); pyrR (Transcriptional regulator PyrR); PA1507 (Probable transporter); pyrF (Orotidine 5'-phosphate decarboxylase); pyrD (Dihydroorotate dehydrogenase); pyrC (Dihydroorotase); carB (Carbamoylphosphate synthetase large subunit); carA (Carbamoyl-phosphate synthase small chain); pyrE (Orotate phosphoribosyltransferase); pyrQ (Dihydroorotase) -> De novo UMP biosynthetic process, and Dihydroorotase activity
pyrB (Aspartate carbamoyltransferase); pyrF (Orotidine 5'-phosphate decarboxylase); pyrD (Dihydroorotate dehydrogenase); carB (Carbamoylphosphate synthetase large subunit); carA (Carbamoyl-phosphate synthase small chain); pyrE (Orotate phosphoribosyltransferase); pyrQ (Dihydroorotase) -> De novo UMP biosynthetic process
nrdB (NrdB, tyrosyl radical-harboring component of class Ia ribonucleotide r); nrdA (NrdA, catalytic component of class Ia ribonucleotide reductase); nrdG (Class III (anaerobic) ribonucleoside-triphosphate reductase activating); nrdD (Class III (anaerobic) ribonucleoside-triphosphate reductase subunit, N); tmk (Thymidylate kinase); dcd (Probable deoxycytidine triphosphate deaminase); pyrG (CTP synthase); adk (Adenylate kinase); ndk (Nucleoside diphosphate kinase); dut (Deoxyuridine 5'-triphosphate nucleotidohydrolase); nrdJb (NrdJb); nrdJa (NrdJa) -> Ribonucleoside-diphosphate reductase activity, and Pyrimidine nucleoside triphosphate metabolic process
nrdB (NrdB, tyrosyl radical-harboring component of class Ia ribonucleotide r); nrdA (NrdA, catalytic component of class Ia ribonucleotide reductase); nrdG (Class III (anaerobic) ribonucleoside-triphosphate reductase activating); nrdD (Class III (anaerobic) ribonucleoside-triphosphate reductase subunit, N); nrdJb (NrdJb); nrdJa (NrdJa) -> Ribonucleoside-diphosphate reductase activity
tmk (Thymidylate kinase); dcd (Probable deoxycytidine triphosphate deaminase); pyrG (CTP synthase); adk (Adenylate kinase); ndk (Nucleoside diphosphate kinase); dut (Deoxyuridine 5'-triphosphate nucleotidohydrolase) -> Pyrimidine nucleoside triphosphate metabolic process
fmt (methionyl-tRNA formyltransferase); serA (D-3-phosphoglycerate dehydrogenase); thyA (Thymidylate synthase); folA (Dihydrofolate reductase); metF (5,10-methylenetetrahydrofolate reductase); sahH (S-adenosyl-L-homocysteine hydrolase); metK (Methionine adenosyltransferase); thrH (Homoserine kinase); folD (5,10-methylene-tetrahydrofolate dehydrogenase / cyclohydrolase); metH (Methionine synthase); metE (5-methyltetrahydropteroyltriglutamate- homocysteine S-methyltransferas); gcvT2 (Glycine cleavage system protein T2); sdaA (L-serine dehydratase); glyA2 (Serine hydroxymethyltransferase); gcvP2 (Glycine cleavage system protein P2); gcvH2 (Glycine cleavage system protein H2); serC (3-phosphoserine aminotransferase); folM (Dihydromonapterin reductase, FolM); thrC (Threonine synthase); hom (Homoserine dehydrogenase); glyA3 (Serine hydroxymethyltransferase); PA4960 (Probable phosphoserine phosphatase); metY (Homocysteine synthase); gcvP1 (Glycine cleavage system protein P1); gcvH1 (Glycine cleavage system protein H1); gcvT1 (Glycine-cleavage system protein T1); glyA1 (Serine hydroxymethyltransferase); thrB (Homoserine kinase) -> Mixed, incl. One carbon pool by folate, and Glycine cleavage complex
fmt (methionyl-tRNA formyltransferase); thyA (Thymidylate synthase); folA (Dihydrofolate reductase); folD (5,10-methylene-tetrahydrofolate dehydrogenase / cyclohydrolase); gcvT2 (Glycine cleavage system protein T2); sdaA (L-serine dehydratase); glyA2 (Serine hydroxymethyltransferase); gcvP2 (Glycine cleavage system protein P2); gcvH2 (Glycine cleavage system protein H2); folM (Dihydromonapterin reductase, FolM); glyA3 (Serine hydroxymethyltransferase); PA4960 (Probable phosphoserine phosphatase); gcvP1 (Glycine cleavage system protein P1); gcvH1 (Glycine cleavage system protein H1); gcvT1 (Glycine-cleavage system protein T1); glyA1 (Serine hydroxymethyltransferase) -> Glycine metabolic process, and One carbon pool by folate
gcvT2 (Glycine cleavage system protein T2); sdaA (L-serine dehydratase); glyA2 (Serine hydroxymethyltransferase); gcvP2 (Glycine cleavage system protein P2); gcvH2 (Glycine cleavage system protein H2); glyA3 (Serine hydroxymethyltransferase); PA4960 (Probable phosphoserine phosphatase); gcvP1 (Glycine cleavage system protein P1); gcvH1 (Glycine cleavage system protein H1); gcvT1 (Glycine-cleavage system protein T1); glyA1 (Serine hydroxymethyltransferase) -> Glycine metabolic process
gcvT2 (Glycine cleavage system protein T2); glyA2 (Serine hydroxymethyltransferase); gcvP2 (Glycine cleavage system protein P2); gcvH2 (Glycine cleavage system protein H2); gcvP1 (Glycine cleavage system protein P1) -> Glycine catabolic process
fmt (methionyl-tRNA formyltransferase); thyA (Thymidylate synthase); folA (Dihydrofolate reductase); folD (5,10-methylene-tetrahydrofolate dehydrogenase / cyclohydrolase); folM (Dihydromonapterin reductase, FolM) -> One carbon pool by folate
serA (D-3-phosphoglycerate dehydrogenase); metF (5,10-methylenetetrahydrofolate reductase); sahH (S-adenosyl-L-homocysteine hydrolase); metK (Methionine adenosyltransferase); thrH (Homoserine kinase); metH (Methionine synthase); metE (5-methyltetrahydropteroyltriglutamate- homocysteine S-methyltransferas); serC (3-phosphoserine aminotransferase); thrC (Threonine synthase); hom (Homoserine dehydrogenase); metY (Homocysteine synthase); thrB (Homoserine kinase) -> Mixed, incl. Threonine biosynthetic process, and S-methyltransferase activity
metF (5,10-methylenetetrahydrofolate reductase); sahH (S-adenosyl-L-homocysteine hydrolase); metK (Methionine adenosyltransferase); metH (Methionine synthase); metE (5-methyltetrahydropteroyltriglutamate- homocysteine S-methyltransferas) -> S-methyltransferase activity, and S-adenosylmethionine metabolic process
serA (D-3-phosphoglycerate dehydrogenase); thrH (Homoserine kinase); serC (3-phosphoserine aminotransferase); thrC (Threonine synthase); hom (Homoserine dehydrogenase); thrB (Homoserine kinase) -> Threonine biosynthetic process, and Serine biosynthesis
aroE (Shikimate dehydrogenase); trpA (Tryptophan synthase alpha chain); trpB (Tryptophan synthase beta chain); PA0223 (Probable dihydrodipicolinate synthetase); PA0224 (Probable aldolase); PA0225 (Probable transcriptional regulator); aroE-2 (Hypothetical protein); aroQ2 (3-dehydroquinate dehydratase); trpE (Anthranilate synthetase component I); trpG (Anthranilate synthase component II); trpD (Anthranilate phosphoribosyltransferase); trpC (Indole-3-glycerol-phosphate synthase); lysC (Aspartate kinase alpha and beta chain); phnB (Anthranilate synthase component II); dapA (Dihydrodipicolinate synthase); aroC (Chorismate synthase); PA1750 (Phospho-2-dehydro-3-deoxyheptonate aldolase); pabB (Para-aminobenzoate synthase component I); PA2609 (Hypothetical protein); PA2843 (Probable aldolase); PA2943 (Phospho-2-dehydro-3-deoxyheptonate aldolase); pabC (4-amino-4-deoxychorismate lyase); PA3018 (Hypothetical protein); trpF (N-(5'phosphoribosyl)anthranilate (PRA) isomerase); usg (Probable aspartate-semialdehyde dehydrogenase); asd (Aspartate semialdehyde dehydrogenase); hisF2 (Imidazoleglycerol-phosphate synthase, cyclase subunit); hisH2 (Glutamine amidotransferase); hisC2 (Histidinol-phosphate aminotransferase); pheA (Chorismate mutase); PA3659 (Probable aminotransferase); dapD (Tetrahydrodipicolinate succinylase); PA4188 (Conserved hypothetical protein); phzE1 (Phenazine biosynthesis protein PhzE); hisC1 (Histidinol-phosphate aminotransferase); hisD (Histidinol dehydrogenase); hisG (ATP-phosphoribosyltransferase); dapB (Dihydrodipicolinate reductase); aroQ1 (3-dehydroquinate dehydratase); hisZ (Conserved hypothetical protein); aroB (3-dehydroquinate synthase); aroK (Shikimate kinase); hisI (phosphoribosyl-AMP cyclohydrolase); hisE (phosphoribosyl-ATP pyrophosphohydrolase); hisF1 (Imidazoleglycerol-phosphate synthase, cyclase subunit); hisA (Phosphoribosylformimino-5-aminoimidazole carboxamide); hisH1 (Glutamine amidotransferase); hisB (Imidazoleglycerol-phosphate dehydratase); rnk (Nucleoside diphosphate kinase regulator); lppL (Lipopeptide LppL precursor); lysA (Diaminopimelate decarboxylase); dapF (Diaminopimelate epimerase); sss (Site-specific recombinase Sss) -> Aromatic amino acid family biosynthetic process, and Histidine biosynthesis
aroE (Shikimate dehydrogenase); trpA (Tryptophan synthase alpha chain); trpB (Tryptophan synthase beta chain); aroE-2 (Hypothetical protein); aroQ2 (3-dehydroquinate dehydratase); trpE (Anthranilate synthetase component I); trpG (Anthranilate synthase component II); trpD (Anthranilate phosphoribosyltransferase); trpC (Indole-3-glycerol-phosphate synthase); phnB (Anthranilate synthase component II); aroC (Chorismate synthase); pabB (Para-aminobenzoate synthase component I); PA2609 (Hypothetical protein); pabC (4-amino-4-deoxychorismate lyase); trpF (N-(5'phosphoribosyl)anthranilate (PRA) isomerase); hisF2 (Imidazoleglycerol-phosphate synthase, cyclase subunit); hisH2 (Glutamine amidotransferase); hisC2 (Histidinol-phosphate aminotransferase); pheA (Chorismate mutase); phzE1 (Phenazine biosynthesis protein PhzE); hisC1 (Histidinol-phosphate aminotransferase); hisD (Histidinol dehydrogenase); hisG (ATP-phosphoribosyltransferase); aroQ1 (3-dehydroquinate dehydratase); hisZ (Conserved hypothetical protein); aroB (3-dehydroquinate synthase); aroK (Shikimate kinase); hisI (phosphoribosyl-AMP cyclohydrolase); hisE (phosphoribosyl-ATP pyrophosphohydrolase); hisF1 (Imidazoleglycerol-phosphate synthase, cyclase subunit); hisA (Phosphoribosylformimino-5-aminoimidazole carboxamide); hisH1 (Glutamine amidotransferase); hisB (Imidazoleglycerol-phosphate dehydratase) -> Aromatic amino acid family biosynthetic process, and Histidine biosynthesis
aroE (Shikimate dehydrogenase); trpA (Tryptophan synthase alpha chain); trpB (Tryptophan synthase beta chain); aroE-2 (Hypothetical protein); aroQ2 (3-dehydroquinate dehydratase); trpE (Anthranilate synthetase component I); trpG (Anthranilate synthase component II); trpD (Anthranilate phosphoribosyltransferase); trpC (Indole-3-glycerol-phosphate synthase); phnB (Anthranilate synthase component II); aroC (Chorismate synthase); pabB (Para-aminobenzoate synthase component I); PA2609 (Hypothetical protein); pabC (4-amino-4-deoxychorismate lyase); trpF (N-(5'phosphoribosyl)anthranilate (PRA) isomerase); pheA (Chorismate mutase); phzE1 (Phenazine biosynthesis protein PhzE); aroQ1 (3-dehydroquinate dehydratase); aroB (3-dehydroquinate synthase); aroK (Shikimate kinase) -> Aromatic amino acid biosynthesis, and Para-aminobenzoic acid metabolic process
trpA (Tryptophan synthase alpha chain); trpB (Tryptophan synthase beta chain); trpE (Anthranilate synthetase component I); trpG (Anthranilate synthase component II); trpD (Anthranilate phosphoribosyltransferase); trpC (Indole-3-glycerol-phosphate synthase); phnB (Anthranilate synthase component II); pabB (Para-aminobenzoate synthase component I); PA2609 (Hypothetical protein); pabC (4-amino-4-deoxychorismate lyase); trpF (N-(5'phosphoribosyl)anthranilate (PRA) isomerase); phzE1 (Phenazine biosynthesis protein PhzE) -> Tryptophan biosynthesis, and Para-aminobenzoic acid metabolic process
rpmI (50S ribosomal protein L35); rpmF (50S ribosomal protein L32); rpsB (30S ribosomal protein S2); rplS (50S ribosomal protein L19); rpsP (30S ribosomal protein S16); rpsD (30S ribosomal protein S4); rpsN (30S ribosomal protein S14); rpsQ (30S ribosomal protein S17); rpsJ (30S ribosomal protein S10); rpsI (30S ribosomal protein S9); rplM (50S ribosomal protein L13); rpmA (50S ribosomal protein L27); rplU (50S ribosomal protein L21); rpsO (30S ribosomal protein S15); rpsR (30S ribosomal protein S18); rpsF (30S ribosomal protein S6); rpmG (50S ribosomal protein L33); rpmB (50S ribosomal protein L28) -> Small ribosomal subunit, and Zinc-binding ribosomal protein
trpA (Tryptophan synthase alpha chain); trpB (Tryptophan synthase beta chain); trpG (Anthranilate synthase component II); trpD (Anthranilate phosphoribosyltransferase); trpC (Indole-3-glycerol-phosphate synthase); trpF (N-(5'phosphoribosyl)anthranilate (PRA) isomerase) -> Tryptophan biosynthesis
rpmF (50S ribosomal protein L32); rpsB (30S ribosomal protein S2); rplS (50S ribosomal protein L19); rpsP (30S ribosomal protein S16); rpsD (30S ribosomal protein S4); rpsQ (30S ribosomal protein S17); rpsJ (30S ribosomal protein S10); rpsI (30S ribosomal protein S9); rplM (50S ribosomal protein L13); rpmA (50S ribosomal protein L27); rplU (50S ribosomal protein L21); rpsO (30S ribosomal protein S15); rpsF (30S ribosomal protein S6) -> Small ribosomal subunit, and Zinc-binding ribosomal protein
aroE (Shikimate dehydrogenase); aroC (Chorismate synthase); pheA (Chorismate mutase); aroB (3-dehydroquinate synthase); aroK (Shikimate kinase) -> Chorismate biosynthetic process
rpsB (30S ribosomal protein S2); rplS (50S ribosomal protein L19); rpsP (30S ribosomal protein S16); rpsQ (30S ribosomal protein S17); rpsJ (30S ribosomal protein S10); rpsI (30S ribosomal protein S9); rpsF (30S ribosomal protein S6) -> Small ribosomal subunit
hisF2 (Imidazoleglycerol-phosphate synthase, cyclase subunit); hisH2 (Glutamine amidotransferase); hisC2 (Histidinol-phosphate aminotransferase); hisC1 (Histidinol-phosphate aminotransferase); hisD (Histidinol dehydrogenase); hisI (phosphoribosyl-AMP cyclohydrolase); hisE (phosphoribosyl-ATP pyrophosphohydrolase); hisF1 (Imidazoleglycerol-phosphate synthase, cyclase subunit); hisA (Phosphoribosylformimino-5-aminoimidazole carboxamide); hisH1 (Glutamine amidotransferase); hisB (Imidazoleglycerol-phosphate dehydratase) -> Histidine biosynthesis
hisF2 (Imidazoleglycerol-phosphate synthase, cyclase subunit); hisI (phosphoribosyl-AMP cyclohydrolase); hisE (phosphoribosyl-ATP pyrophosphohydrolase); hisA (Phosphoribosylformimino-5-aminoimidazole carboxamide); hisH1 (Glutamine amidotransferase) -> Histidine biosynthesis
PA0223 (Probable dihydrodipicolinate synthetase); PA0224 (Probable aldolase); PA0225 (Probable transcriptional regulator); lysC (Aspartate kinase alpha and beta chain); dapA (Dihydrodipicolinate synthase); PA3018 (Hypothetical protein); usg (Probable aspartate-semialdehyde dehydrogenase); asd (Aspartate semialdehyde dehydrogenase); PA3659 (Probable aminotransferase); dapD (Tetrahydrodipicolinate succinylase); PA4188 (Conserved hypothetical protein); dapB (Dihydrodipicolinate reductase); rnk (Nucleoside diphosphate kinase regulator); lppL (Lipopeptide LppL precursor); lysA (Diaminopimelate decarboxylase); dapF (Diaminopimelate epimerase); sss (Site-specific recombinase Sss) -> Lysine biosynthesis, and Cytoskeleton
PA0223 (Probable dihydrodipicolinate synthetase); PA0224 (Probable aldolase); PA0225 (Probable transcriptional regulator); lysC (Aspartate kinase alpha and beta chain); dapA (Dihydrodipicolinate synthase); PA3018 (Hypothetical protein); usg (Probable aspartate-semialdehyde dehydrogenase); asd (Aspartate semialdehyde dehydrogenase); PA3659 (Probable aminotransferase); dapD (Tetrahydrodipicolinate succinylase); PA4188 (Conserved hypothetical protein); dapB (Dihydrodipicolinate reductase) -> Lysine biosynthesis, and Cytoskeleton
lysC (Aspartate kinase alpha and beta chain); dapA (Dihydrodipicolinate synthase); asd (Aspartate semialdehyde dehydrogenase); PA4188 (Conserved hypothetical protein); dapB (Dihydrodipicolinate reductase) -> Diaminopimelate biosynthesis
rnk (Nucleoside diphosphate kinase regulator); lppL (Lipopeptide LppL precursor); lysA (Diaminopimelate decarboxylase); dapF (Diaminopimelate epimerase); sss (Site-specific recombinase Sss) -> Lysine biosynthesis, and DNA integration
prpD (Propionate catabolic protein PrpD); PA0793 (Hypothetical protein); PA0794 (Probable aconitate hydratase); prpC (Citrate synthase 2); prpB (Carboxyphosphonoenolpyruvate phosphonomutase); PA0797 (Probable transcriptional regulator); acnA (Aconitate hydratase 1); gltA (Citrate synthase); sdhC (Succinate dehydrogenase (C subunit)); sdhD (Succinate dehydrogenase (D subunit)); sdhA (Succinate dehydrogenase (A subunit)); sdhB (Succinate dehydrogenase (B subunit)); sucA (2-oxoglutarate dehydrogenase (E1 subunit)); sucB (Dihydrolipoamide succinyltransferase (E2 subunit)); lpdG (Lipoamide dehydrogenase-glc); sucC (succinyl-CoA synthetase beta chain); sucD (succinyl-CoA synthetase alpha chain); acnB (Aconitate hydratase 2); bkdA1 (2-oxoisovalerate dehydrogenase (alpha subunit)); bkdA2 (2-oxoisovalerate dehydrogenase (beta subunit)); bkdB (Branched-chain alpha-keto acid dehydrogenase (lipoamide component)); lpdV (Lipoamide dehydrogenase-Val); icd (Isocitrate dehydrogenase); idh (Isocitrate dehydrogenase); PA2828 (Probable aminotransferase); aspC (Probable amino acid aminotransferase); PA3415 (Probable dihydrolipoamide acetyltransferase); PA3416 (Probable pyruvate dehydrogenase E1 component, beta chain); pdhA (Probable pyruvate dehydrogenase E1 component, alpha subunit); ldh (Leucine dehydrogenase); PA4286 (Hypothetical protein); lpd3 (Dihydrolipoamide dehydrogenase 3); aceE (Pyruvate dehydrogenase); aceF (Dihydrolipoamide acetyltransferase) -> Citrate cycle (TCA cycle), and Propionate metabolic process
acnA (Aconitate hydratase 1); gltA (Citrate synthase); sdhC (Succinate dehydrogenase (C subunit)); sdhD (Succinate dehydrogenase (D subunit)); sdhA (Succinate dehydrogenase (A subunit)); sdhB (Succinate dehydrogenase (B subunit)); sucA (2-oxoglutarate dehydrogenase (E1 subunit)); sucB (Dihydrolipoamide succinyltransferase (E2 subunit)); lpdG (Lipoamide dehydrogenase-glc); sucC (succinyl-CoA synthetase beta chain); sucD (succinyl-CoA synthetase alpha chain); acnB (Aconitate hydratase 2); bkdA1 (2-oxoisovalerate dehydrogenase (alpha subunit)); bkdA2 (2-oxoisovalerate dehydrogenase (beta subunit)); bkdB (Branched-chain alpha-keto acid dehydrogenase (lipoamide component)); lpdV (Lipoamide dehydrogenase-Val); icd (Isocitrate dehydrogenase); idh (Isocitrate dehydrogenase); PA3415 (Probable dihydrolipoamide acetyltransferase); PA3416 (Probable pyruvate dehydrogenase E1 component, beta chain); pdhA (Probable pyruvate dehydrogenase E1 component, alpha subunit); PA4286 (Hypothetical protein); lpd3 (Dihydrolipoamide dehydrogenase 3); aceE (Pyruvate dehydrogenase); aceF (Dihydrolipoamide acetyltransferase) -> Citrate cycle (TCA cycle)
acnA (Aconitate hydratase 1); gltA (Citrate synthase); sdhC (Succinate dehydrogenase (C subunit)); sdhD (Succinate dehydrogenase (D subunit)); sdhA (Succinate dehydrogenase (A subunit)); sdhB (Succinate dehydrogenase (B subunit)); sucA (2-oxoglutarate dehydrogenase (E1 subunit)); sucB (Dihydrolipoamide succinyltransferase (E2 subunit)); lpdG (Lipoamide dehydrogenase-glc); sucC (succinyl-CoA synthetase beta chain); sucD (succinyl-CoA synthetase alpha chain); acnB (Aconitate hydratase 2); icd (Isocitrate dehydrogenase); idh (Isocitrate dehydrogenase) -> Tricarboxylic acid cycle
sdhC (Succinate dehydrogenase (C subunit)); sdhD (Succinate dehydrogenase (D subunit)); sdhA (Succinate dehydrogenase (A subunit)); sdhB (Succinate dehydrogenase (B subunit)); sucC (succinyl-CoA synthetase beta chain); sucD (succinyl-CoA synthetase alpha chain) -> Succinate dehydrogenase activity, and CoA-ligase
acnA (Aconitate hydratase 1); gltA (Citrate synthase); acnB (Aconitate hydratase 2); icd (Isocitrate dehydrogenase); idh (Isocitrate dehydrogenase) -> 2-methylisocitrate dehydratase activity, and Isocitrate dehydrogenase (NADP+) activity
bkdA1 (2-oxoisovalerate dehydrogenase (alpha subunit)); bkdA2 (2-oxoisovalerate dehydrogenase (beta subunit)); bkdB (Branched-chain alpha-keto acid dehydrogenase (lipoamide component)); lpdV (Lipoamide dehydrogenase-Val); PA3415 (Probable dihydrolipoamide acetyltransferase); PA3416 (Probable pyruvate dehydrogenase E1 component, beta chain); pdhA (Probable pyruvate dehydrogenase E1 component, alpha subunit); PA4286 (Hypothetical protein); lpd3 (Dihydrolipoamide dehydrogenase 3); aceE (Pyruvate dehydrogenase); aceF (Dihydrolipoamide acetyltransferase) -> Oxidoreductase activity, acting on the aldehyde or oxo group of donors, disulfide as acceptor, and Fatty acid binding
PA3415 (Probable dihydrolipoamide acetyltransferase); PA3416 (Probable pyruvate dehydrogenase E1 component, beta chain); pdhA (Probable pyruvate dehydrogenase E1 component, alpha subunit); lpd3 (Dihydrolipoamide dehydrogenase 3); aceE (Pyruvate dehydrogenase); aceF (Dihydrolipoamide acetyltransferase) -> Fatty acid binding, and Pyruvate dehydrogenase activity
prpD (Propionate catabolic protein PrpD); PA0793 (Hypothetical protein); PA0794 (Probable aconitate hydratase); prpC (Citrate synthase 2); prpB (Carboxyphosphonoenolpyruvate phosphonomutase) -> Propionate metabolic process
